A KEGG organism pathway
Organism: Virgibacillus natechei (Prokaryotes > Bacteria > Bacilli > Virgibacillus)
Projected from a reference pathway through KEGG orthologs, so not all of it need apply to this organism.
Only part of this genome's gene assignments is listed here.

Reactions:
  3-[(3aS,4S,5R,7aS)-5-Hydroxy-7a-methyl-1-oxooctahydro-1H-inden-4-yl]-3-oxopropanoyl-CoA => Acetyl-CoA + (3aS,4S,5R,7aS)-5-Hydroxy-7a-methyl-1-oxooctahydro-1H-indene-4-carboxyl-CoA. 3-[(3aS,4S,5R,7aS)-5-Hydroxy-7a-methyl-1-oxooctahydro-1H-inden-4-yl]-3-oxopropanoyl-CoA + CoA <=> (3aS,4S,5R,7aS)-5-Hydroxy-7a-methyl-1-oxooctahydro-1H-indene-4-carboxyl-CoA + Acetyl-CoA (R13479, EC 2.3.1.16). Catalysed by acetyl-CoA acyltransferase: OLD84_12685.
  9-Carboxy-6-methyl-3,7-dioxononanoyl-CoA => Acetyl-CoA + 7-Carboxy-4-methyl-5-oxoheptanoyl-CoA. 9-Carboxy-6-methyl-3,7-dioxononanoyl-CoA + CoA <=> 7-Carboxy-4-methyl-5-oxoheptanoyl-CoA + Acetyl-CoA (R13483, EC 2.3.1.16). Catalysed by acetyl-CoA acyltransferase: OLD84_12685.
  Propanal <=> Propanoyl-CoA. Propanal + NAD+ + CoA <=> Propanoyl-CoA + NADH + H+ (R09097, EC 1.2.1.87). Catalysed by acetaldehyde/propanal dehydrogenase: OLD84_14185.
  3,24-Dioxocholest-4-en-26-oyl-CoA => Propanoyl-CoA + 3-Oxochol-4-en-24-oyl-CoA. 3,24-Dioxocholest-4-en-26-oyl-CoA + CoA <=> 3-Oxochol-4-en-24-oyl-CoA + Propanoyl-CoA (R13467, EC 2.3.1.16). Catalysed by acetyl-CoA acyltransferase: OLD84_12685.
  3,22-Dioxochol-4-en-24-oyl-CoA => Acetyl-CoA + 3-Oxopregnene-20-carboxyl-CoA. 3,22-Dioxochol-4-en-24-oyl-CoA + CoA <=> 3-Oxopregnene-20-carboxyl-CoA + Acetyl-CoA (R13471, EC 2.3.1.16). Catalysed by acetyl-CoA acyltransferase: OLD84_12685.

The pathway described above: Steroid degradation - Virgibacillus natechei
KEGG pathway vnt00984
Class: Metabolism > Xenobiotics biodegradation and metabolism
